1296.67 (emmamglass/ProbioticsAndWomensHealth): Amino sugar and nucleotide sugar metabolism
Organism: Mammaliicoccus sciuri
19 reactions and 20 genes.
The model file names no subsystems; reactions are grouped by the subsystem or pathway that their identifiers have in BiGG, VMH, KEGG or MetaCyc, so a group may be only a fragment of its pathway.
The model names genes by KEGG entries, such as dav:DESACE_07045. These are probably homologs, not this organism's own genes.

1. Udp-4-Deoxy-4-Formamido-L-Arabinose:Undecaprenyl-Phosphate 4-Deoxy-4-Formamido-L-Arabinosyltransferase, EC 2.4.2.-, 2.7.8.30
   UDP-L-Ara4FN + H+ + Undecaprenylphosphate ⇌ Undecaprenyl phosphate alpha-L-Ara4FN + UDP  (cytosol)
   Genes: dav:DESACE_07045

2. UDP-N-acetylmuramate:NADP+ oxidoreductase, EC 1.1.1.158, 1.3.1.98
   NADP + UDP-MurNAc ⇌ NADPH + H+ + UDP-N-acetylglucosamine enolpyruvate  (cytosol)
   Genes: sscu:CEP64_09735

3. UDP-N-acetylmuramate:NADP+ oxidoreductase, EC 1.1.1.158, 1.3.1.98
   UDP-MurNAc + NAD ⇌ NADH + H+ + UDP-N-acetylglucosamine enolpyruvate  (cytosol)
   Genes: sscu:CEP64_09735

4. Protein-N(pai)-phosphohistidine:sugar N(pai)-phosphotransferase, EC 2.7.1.69
   N-Acetylmuramate + Protein N-pros-phosphohistidine ⇌ 2-acetamido-3-O-[(1R)-1-carboxylatoethyl]-2-deoxy-6-O-phosphonato-beta-D-glucopyranose + Protein histidine  (cytosol)
   Genes: sscu:CEP64_06200

5. Protein-N(pai)-phosphohistidine:sugar N(pai)-phosphotransferase, EC 2.7.1.69
   N-Acetyl-beta-D-glucosamine + Protein N-pros-phosphohistidine ⇌ N-Acetyl-D-glucosamine 6-phosphate + Protein histidine  (cytosol)
   Genes: sscu:CEP64_10885

6. N-Acetyl-D-glucosamine-6-phosphate amidohydrolase, EC 3.5.1.25
   N-Acetyl-D-glucosamine 6-phosphate + H2O ⇌ Acetate + D-Glucosamine phosphate  (cytosol)
   Genes: sscu:CEP64_04015

7. D-Glucosamine-6-Phosphate Aminohydrolase (Ketol Isomerizing), EC 3.5.99.6
   D-Glucosamine phosphate + H2O ⇌ NH3 + 6-O-phosphonato-beta-D-fructofuranose  (cytosol)
   Genes: sscu:CEP64_11425 or sbac:BVH56_02370

8. Glucosamine-Phosphate N-Acetyltransferase, EC 2.3.1.4
   Acetyl-CoA + D-Glucosamine phosphate → CoA + H+ + N-Acetyl-D-glucosamine 6-phosphate  (cytosol)
   Genes: nin:NADRNF5_1641

9. N-Acetyl-D-glucosamine 6-phosphate 2-epimerase, EC 5.1.3.9
   N-Acetyl-D-glucosamine 6-phosphate ⇌ N-Acetylmannosamine 6-phosphate  (cytosol)
   Genes: sscu:CEP64_11430

10. N-Acetylmuramate 6-Phosphate Hydro-Lyase (N-Acetyl-D-Glucosamine 6-Phosphate Forming), EC 4.2.1.126
   2-acetamido-3-O-[(1R)-1-carboxylatoethyl]-2-deoxy-6-O-phosphonato-beta-D-glucopyranose + H2O ⇌ D-Lactate + N-Acetyl-D-glucosamine 6-phosphate  (cytosol)
   Genes: ssif:AL483_11665

11. Phosphoglucosamine Mutase, EC 5.4.2.10
   D-Glucosamine phosphate ⇌ D-Glucosamine1-phosphate  (cytosol)
   Genes: sscu:CEP64_01500

12. Glucosamine-1-Phosphate N-Acetyltransferase, EC 2.3.1.157
   D-Glucosamine1-phosphate + Acetyl-CoA → CoA + H+ + N-Acetyl-D-glucosamine1-phosphate  (cytosol)
   Genes: sscu:CEP64_11885 or aper:A0U91_13855

13. Udp-N-Acetylglucosamine Diphosphorylase, EC 2.7.7.23
   N-Acetyl-D-glucosamine1-phosphate + UTP ⇌ PPi + UDP-N-acetylglucosamine  (cytosol)
   Genes: kst:KSMBR1_2229 or sscu:CEP64_11885 or aper:A0U91_13855

14. Phosphoenolpyruvate:Udp-N-Acetyl-D-Glucosamine 1-Carboxyvinyl-Transferase, EC 2.5.1.7
   UDP-N-acetylglucosamine + Phosphoenolpyruvate → UDP-N-acetylglucosamine enolpyruvate + Phosphate  (cytosol)
   Genes: sscu:CEP64_02755 or sscu:CEP64_02880

15. UDP-N-acetyl-D-glucosamine 2-epimerase, EC 5.1.3.14
   UDP-N-acetylglucosamine ⇌ UDP-N-acetyl-D-mannosamine  (cytosol)
   Genes: sscu:CEP64_02825

16. UDP-N-acetyl-D-mannosamine:NAD+ 1-oxidoreductase, EC 1.1.1.-, 1.1.1.336
   H2O + 2 NAD + UDP-N-acetyl-D-mannosamine ⇌ UDP-N-acetyl-D-mannosaminouronate + 2 NADH + 3 H+  (cytosol)
   Genes: sscu:CEP64_08315

17. CDP-4-dehydro-3,6-dideoxy-D-glucose:NAD+ 3-oxydoreductase, EC 1.17.1.1
   CDP-4-dehydro-3,6-dideoxy-D-glucose + H2O + NAD ⇌ CDP-4-dehydro-6-deoxy-D-glucose + NADH + H+  (cytosol)
   Genes: adn:Alide_3615

18. CDP-4-dehydro-3,6-dideoxy-D-glucose:NADP+ 3-oxydoreductase, EC 1.17.1.1
   H2O + NADP + CDP-4-dehydro-3,6-dideoxy-D-glucose ⇌ NADPH + H+ + CDP-4-dehydro-6-deoxy-D-glucose  (cytosol)
   Genes: adn:Alide_3615

19. N-Acetylneuraminate pyruvate-lyase (N-acetyl-D-mannosamine-forming), EC 4.1.3.3
   5-acetamido-3,5-dideoxy-D-glycero-beta-D-galacto-non-2-ulopyranosonate ⇌ N-Acetyl-D-mannosamine + Pyruvate  (cytosol)
   Genes: sscu:CEP64_02030